Protoheme biosynthesis in Cellulomonas uda

Class: Porphyrin-containing compound metabolism. Proteins placed by automatic annotation (unreviewed entries).

Member: coproporphyrin ferrochelatase (EC 4.99.1.9). Genes: hemH (CUD01_22620, A0A4Y3KFP5)
  Fe-coproporphyrin III + 2 H(+) = coproporphyrin III + Fe(2+) [RHEA:49572]
